MapMan bin: RNA processing > pre-mRNA splicing > spliceosome-associated non-snRNP factor activities > splicing factor (RSZ32/33)
Species: Beta vulgaris
Database: MapMan bin assignment (PLAZA 5.0)
Identifier: 16.2.6.5
Parent bin: RNA processing > pre-mRNA splicing > spliceosome-associated non-snRNP factor activities

Genes assigned to this bin (1):
- EL10Ac2g03513
